# Carubv10010224m.g targets

Organism: Capsella rubella
Source: PlantRegMap
Method: promoter motif matches that lie in conserved elements or pass the FunTFBS conservation filter

Targets with a functional binding site (FunTFBS) (795):
Carubv10000028m.g, Carubv10000050m.g, Carubv10000063m.g, Carubv10000066m.g, Carubv10000086m.g, Carubv10000091m.g, Carubv10000099m.g, Carubv10000105m.g, Carubv10000121m.g, Carubv10000133m.g, Carubv10000172m.g, Carubv10000183m.g, Carubv10000196m.g, Carubv10000251m.g, Carubv10000261m.g, Carubv10000329m.g, Carubv10000332m.g, Carubv10000345m.g, Carubv10000389m.g, Carubv10000428m.g, Carubv10000430m.g, Carubv10000466m.g, Carubv10000484m.g, Carubv10000511m.g, Carubv10000578m.g,
Carubv10000585m.g, Carubv10000586m.g, Carubv10000592m.g, Carubv10000599m.g, Carubv10000611m.g, Carubv10000642m.g, Carubv10000643m.g, Carubv10000708m.g, Carubv10000722m.g, Carubv10000786m.g, Carubv10000796m.g, Carubv10000822m.g, Carubv10000841m.g, Carubv10000873m.g, Carubv10000897m.g, Carubv10000903m.g, Carubv10000905m.g, Carubv10000956m.g, Carubv10000957m.g, Carubv10001006m.g, Carubv10001041m.g, Carubv10001065m.g, Carubv10001068m.g, Carubv10001101m.g, Carubv10001110m.g,
Carubv10001114m.g, Carubv10001133m.g, Carubv10001157m.g, Carubv10001189m.g, Carubv10001197m.g, Carubv10001202m.g, Carubv10001204m.g, Carubv10001210m.g, Carubv10001216m.g, Carubv10001224m.g, Carubv10001240m.g, Carubv10001308m.g, Carubv10001347m.g, Carubv10001412m.g, Carubv10001418m.g, Carubv10001443m.g, Carubv10001452m.g, Carubv10001473m.g, Carubv10001504m.g, Carubv10001606m.g, Carubv10001634m.g, Carubv10001652m.g, Carubv10001767m.g, Carubv10001782m.g, Carubv10001825m.g,
Carubv10001842m.g, Carubv10001875m.g, Carubv10001887m.g, Carubv10001892m.g, Carubv10001895m.g, Carubv10001901m.g, Carubv10001910m.g, Carubv10001950m.g, Carubv10001954m.g, Carubv10001959m.g, Carubv10001976m.g, Carubv10002027m.g, Carubv10002091m.g, Carubv10002115m.g, Carubv10002134m.g, Carubv10002153m.g, Carubv10002239m.g, Carubv10002243m.g, Carubv10002276m.g, Carubv10002323m.g, Carubv10002419m.g, Carubv10002612m.g, Carubv10002665m.g, Carubv10002851m.g, Carubv10002908m.g,
Carubv10002927m.g, Carubv10002962m.g, Carubv10003001m.g, Carubv10003033m.g, Carubv10003041m.g, Carubv10003092m.g, Carubv10003134m.g, Carubv10003184m.g, Carubv10003321m.g, Carubv10003349m.g, Carubv10003415m.g, Carubv10003431m.g, Carubv10003507m.g, Carubv10003514m.g, Carubv10003547m.g, Carubv10003558m.g, Carubv10003561m.g, Carubv10003594m.g, Carubv10003613m.g, Carubv10003669m.g, Carubv10003794m.g, Carubv10003844m.g, Carubv10003902m.g, Carubv10003909m.g, Carubv10003988m.g,
Carubv10004024m.g, Carubv10004066m.g, Carubv10004075m.g, Carubv10004093m.g, Carubv10004104m.g, Carubv10004111m.g, Carubv10004135m.g, Carubv10004161m.g, Carubv10004219m.g, Carubv10004350m.g, Carubv10004357m.g, Carubv10004375m.g, Carubv10004386m.g, Carubv10004389m.g, Carubv10004403m.g, Carubv10004426m.g, Carubv10004436m.g, Carubv10004459m.g, Carubv10004463m.g, Carubv10004491m.g, Carubv10004497m.g, Carubv10004547m.g, Carubv10004561m.g, Carubv10004583m.g, Carubv10004593m.g,
Carubv10004617m.g, Carubv10004648m.g, Carubv10004661m.g, Carubv10004663m.g, Carubv10004664m.g, Carubv10004667m.g, Carubv10004700m.g, Carubv10004733m.g, Carubv10004771m.g, Carubv10004820m.g, Carubv10004825m.g, Carubv10004854m.g, Carubv10004864m.g, Carubv10004873m.g, Carubv10004887m.g, Carubv10004909m.g, Carubv10004910m.g, Carubv10004935m.g, Carubv10004942m.g, Carubv10004974m.g, Carubv10005069m.g, Carubv10005082m.g, Carubv10005108m.g, Carubv10005123m.g, Carubv10005132m.g,
Carubv10005134m.g, Carubv10005147m.g, Carubv10005172m.g, Carubv10005260m.g, Carubv10005261m.g, Carubv10005338m.g, Carubv10005342m.g, Carubv10005379m.g, Carubv10005427m.g, Carubv10005448m.g, Carubv10005475m.g, Carubv10005538m.g, Carubv10005590m.g, Carubv10005599m.g, Carubv10005640m.g, Carubv10005676m.g, Carubv10005687m.g, Carubv10005707m.g, Carubv10005770m.g, Carubv10005777m.g, Carubv10005876m.g, Carubv10005909m.g, Carubv10005942m.g, Carubv10005952m.g, Carubv10005998m.g,
Carubv10006010m.g, Carubv10006020m.g, Carubv10006067m.g, Carubv10006080m.g, Carubv10006124m.g, Carubv10006355m.g, Carubv10006419m.g, Carubv10006436m.g, Carubv10006473m.g, Carubv10006599m.g, Carubv10006613m.g, Carubv10006620m.g, Carubv10006666m.g, Carubv10006720m.g, Carubv10006725m.g, Carubv10006739m.g, Carubv10006756m.g, Carubv10006845m.g, Carubv10006886m.g, Carubv10006897m.g, Carubv10006914m.g, Carubv10006919m.g, Carubv10006942m.g, Carubv10006974m.g, Carubv10006995m.g,
Carubv10006997m.g, Carubv10007004m.g, Carubv10007034m.g, Carubv10007106m.g, Carubv10007134m.g, Carubv10007162m.g, Carubv10007266m.g, Carubv10007288m.g, Carubv10007311m.g, Carubv10007347m.g, Carubv10007399m.g, Carubv10007432m.g, Carubv10007463m.g, Carubv10007530m.g, Carubv10007590m.g, Carubv10007639m.g, Carubv10007689m.g, Carubv10007822m.g, Carubv10007859m.g, Carubv10007974m.g, Carubv10007989m.g, Carubv10008079m.g, Carubv10008082m.g, Carubv10008101m.g, Carubv10008132m.g,
Carubv10008154m.g, Carubv10008218m.g, Carubv10008219m.g, Carubv10008270m.g, Carubv10008290m.g, Carubv10008361m.g, Carubv10008364m.g, Carubv10008366m.g, Carubv10008444m.g, Carubv10008453m.g, Carubv10008510m.g, Carubv10008554m.g, Carubv10008560m.g, Carubv10008595m.g, Carubv10008608m.g, Carubv10008658m.g, Carubv10008707m.g, Carubv10008716m.g, Carubv10008763m.g, Carubv10008835m.g, Carubv10008851m.g, Carubv10008882m.g, Carubv10008949m.g, Carubv10009026m.g, Carubv10009032m.g,
Carubv10009075m.g, Carubv10009082m.g, Carubv10009093m.g, Carubv10009132m.g, Carubv10009170m.g, Carubv10009194m.g, Carubv10009201m.g, Carubv10009215m.g, Carubv10009219m.g, Carubv10009265m.g, Carubv10009316m.g, Carubv10009366m.g, Carubv10009377m.g, Carubv10009385m.g, Carubv10009428m.g, Carubv10009455m.g, Carubv10009490m.g, Carubv10009495m.g, Carubv10009713m.g, Carubv10009765m.g, Carubv10009796m.g, Carubv10009812m.g, Carubv10009856m.g, Carubv10009867m.g, Carubv10009901m.g,
Carubv10010028m.g, Carubv10010029m.g, Carubv10010031m.g, Carubv10010040m.g, Carubv10010042m.g, Carubv10010051m.g, Carubv10010094m.g, Carubv10010114m.g, Carubv10010180m.g, Carubv10010277m.g, Carubv10010292m.g, Carubv10010331m.g, Carubv10010491m.g, Carubv10010523m.g, Carubv10010547m.g, Carubv10010576m.g, Carubv10010679m.g, Carubv10010697m.g, Carubv10010705m.g, Carubv10010740m.g, Carubv10010801m.g, Carubv10010878m.g, Carubv10011052m.g, Carubv10011126m.g, Carubv10011225m.g,
Carubv10011374m.g, Carubv10011417m.g, Carubv10011569m.g, Carubv10011581m.g, Carubv10011600m.g, Carubv10011604m.g, Carubv10011644m.g, Carubv10011660m.g, Carubv10011668m.g, Carubv10011716m.g, Carubv10011854m.g, Carubv10011873m.g, Carubv10011895m.g, Carubv10011960m.g, Carubv10012014m.g, Carubv10012034m.g, Carubv10012040m.g, Carubv10012090m.g, Carubv10012136m.g, Carubv10012193m.g, Carubv10012202m.g, Carubv10012233m.g, Carubv10012247m.g, Carubv10012280m.g, Carubv10012309m.g,
Carubv10012321m.g, Carubv10012353m.g, Carubv10012384m.g, Carubv10012385m.g, Carubv10012386m.g, Carubv10012417m.g, Carubv10012467m.g, Carubv10012528m.g, Carubv10012531m.g, Carubv10012627m.g, Carubv10012794m.g, Carubv10012814m.g, Carubv10012842m.g, Carubv10012866m.g, Carubv10012870m.g, Carubv10012876m.g, Carubv10012907m.g, Carubv10012985m.g, Carubv10012988m.g, Carubv10012997m.g, Carubv10013021m.g, Carubv10013080m.g, Carubv10013085m.g, Carubv10013101m.g, Carubv10013139m.g,
Carubv10013207m.g, Carubv10013231m.g, Carubv10013247m.g, Carubv10013278m.g, Carubv10013314m.g, Carubv10013345m.g, Carubv10013396m.g, Carubv10013401m.g, Carubv10013452m.g, Carubv10013479m.g, Carubv10013621m.g, Carubv10013632m.g, Carubv10013638m.g, Carubv10013662m.g, Carubv10013664m.g, Carubv10013678m.g, Carubv10013755m.g, Carubv10013759m.g, Carubv10013770m.g, Carubv10013808m.g, Carubv10013820m.g, Carubv10013826m.g, Carubv10013878m.g, Carubv10013901m.g, Carubv10013909m.g,
Carubv10013921m.g, Carubv10013923m.g, Carubv10013933m.g, Carubv10013989m.g, Carubv10013996m.g, Carubv10014003m.g, Carubv10014031m.g, Carubv10014046m.g, Carubv10014120m.g, Carubv10014133m.g, Carubv10014148m.g, Carubv10014164m.g, Carubv10014220m.g, Carubv10014270m.g, Carubv10014285m.g, Carubv10014302m.g, Carubv10014305m.g, Carubv10014327m.g, Carubv10014371m.g, Carubv10014388m.g, Carubv10014390m.g, Carubv10014457m.g, Carubv10014458m.g, Carubv10014465m.g, Carubv10014495m.g,
Carubv10014499m.g, Carubv10014516m.g, Carubv10014562m.g, Carubv10014648m.g, Carubv10014884m.g, Carubv10014927m.g, Carubv10014936m.g, Carubv10014938m.g, Carubv10014985m.g, Carubv10014988m.g, Carubv10014992m.g, Carubv10015076m.g, Carubv10015106m.g, Carubv10015147m.g, Carubv10015191m.g, Carubv10015195m.g, Carubv10015296m.g, Carubv10015346m.g, Carubv10015440m.g, Carubv10015474m.g, Carubv10015508m.g, Carubv10015545m.g, Carubv10015562m.g, Carubv10015563m.g, Carubv10015579m.g,
Carubv10015672m.g, Carubv10015710m.g, Carubv10015721m.g, Carubv10015756m.g, Carubv10015850m.g, Carubv10015906m.g, Carubv10015995m.g, Carubv10016016m.g, Carubv10016026m.g, Carubv10016046m.g, Carubv10016090m.g, Carubv10016101m.g, Carubv10016120m.g, Carubv10016153m.g, Carubv10016232m.g, Carubv10016367m.g, Carubv10016470m.g, Carubv10016479m.g, Carubv10016535m.g, Carubv10016572m.g, Carubv10016615m.g, Carubv10016639m.g, Carubv10016708m.g, Carubv10016720m.g, Carubv10016752m.g,
Carubv10016814m.g, Carubv10016815m.g, Carubv10016816m.g, Carubv10016884m.g, Carubv10016982m.g, Carubv10016993m.g, Carubv10016998m.g, Carubv10017014m.g, Carubv10017037m.g, Carubv10017051m.g, Carubv10017055m.g, Carubv10017067m.g, Carubv10017095m.g, Carubv10017100m.g, Carubv10017160m.g, Carubv10017182m.g, Carubv10017215m.g, Carubv10017216m.g, Carubv10017245m.g, Carubv10017261m.g, Carubv10017271m.g, Carubv10017299m.g, Carubv10017303m.g, Carubv10017357m.g, Carubv10017387m.g,
Carubv10017394m.g, Carubv10017396m.g, Carubv10017419m.g, Carubv10017450m.g, Carubv10017453m.g, Carubv10017484m.g, Carubv10017534m.g, Carubv10017546m.g, Carubv10017673m.g, Carubv10017800m.g, Carubv10017853m.g, Carubv10017903m.g, Carubv10017914m.g, Carubv10017920m.g, Carubv10017951m.g, Carubv10017962m.g, Carubv10017969m.g, Carubv10018011m.g, Carubv10018014m.g, Carubv10018048m.g, Carubv10018084m.g, Carubv10018111m.g, Carubv10018116m.g, Carubv10018120m.g, Carubv10018195m.g,
Carubv10018218m.g, Carubv10018231m.g, Carubv10018249m.g, Carubv10018345m.g, Carubv10018350m.g, Carubv10018420m.g, Carubv10018424m.g, Carubv10018468m.g, Carubv10018485m.g, Carubv10018508m.g, Carubv10018527m.g, Carubv10018577m.g, Carubv10018659m.g, Carubv10018691m.g, Carubv10018712m.g, Carubv10018716m.g, Carubv10018718m.g, Carubv10018753m.g, Carubv10018877m.g, Carubv10018916m.g, Carubv10019090m.g, Carubv10019125m.g, Carubv10019133m.g, Carubv10019146m.g, Carubv10019305m.g,
Carubv10019474m.g, Carubv10019475m.g, Carubv10019477m.g, Carubv10019534m.g, Carubv10019597m.g, Carubv10019632m.g, Carubv10019647m.g, Carubv10019666m.g, Carubv10019754m.g, Carubv10019814m.g, Carubv10019849m.g, Carubv10019859m.g, Carubv10019869m.g, Carubv10019887m.g, Carubv10019906m.g, Carubv10019947m.g, Carubv10020011m.g, Carubv10020016m.g, Carubv10020133m.g, Carubv10020153m.g, Carubv10020154m.g, Carubv10020156m.g, Carubv10020183m.g, Carubv10020185m.g, Carubv10020212m.g,
Carubv10020215m.g, Carubv10020261m.g, Carubv10020280m.g, Carubv10020303m.g, Carubv10020355m.g, Carubv10020360m.g, Carubv10020429m.g, Carubv10020457m.g, Carubv10020458m.g, Carubv10020462m.g, Carubv10020514m.g, Carubv10020557m.g, Carubv10020622m.g, Carubv10020672m.g, Carubv10020679m.g, Carubv10020686m.g, Carubv10020692m.g, Carubv10020795m.g, Carubv10020844m.g, Carubv10020863m.g, Carubv10020871m.g, Carubv10020957m.g, Carubv10020969m.g, Carubv10020999m.g, Carubv10021036m.g,
Carubv10021037m.g, Carubv10021078m.g, Carubv10021093m.g, Carubv10021096m.g, Carubv10021130m.g, Carubv10021232m.g, Carubv10021364m.g, Carubv10021445m.g, Carubv10021557m.g, Carubv10021583m.g, Carubv10021807m.g, Carubv10021926m.g, Carubv10021944m.g, Carubv10022113m.g, Carubv10022228m.g, Carubv10022235m.g, Carubv10022238m.g, Carubv10022282m.g, Carubv10022392m.g, Carubv10022448m.g, Carubv10022502m.g, Carubv10022510m.g, Carubv10022548m.g, Carubv10022581m.g, Carubv10022610m.g,
Carubv10022616m.g, Carubv10022633m.g, Carubv10022667m.g, Carubv10022684m.g, Carubv10022723m.g, Carubv10022724m.g, Carubv10022763m.g, Carubv10022795m.g, Carubv10022825m.g, Carubv10022885m.g, Carubv10022932m.g, Carubv10022964m.g, Carubv10022970m.g, Carubv10023030m.g, Carubv10023032m.g, Carubv10023102m.g, Carubv10023147m.g, Carubv10023176m.g, Carubv10023180m.g, Carubv10023186m.g, Carubv10023218m.g, Carubv10023243m.g, Carubv10023321m.g, Carubv10023349m.g, Carubv10023385m.g,
Carubv10023414m.g, Carubv10023476m.g, Carubv10023501m.g, Carubv10023567m.g, Carubv10023612m.g, Carubv10023617m.g, Carubv10023647m.g, Carubv10023651m.g, Carubv10023653m.g, Carubv10023704m.g, Carubv10023742m.g, Carubv10023766m.g, Carubv10023799m.g, Carubv10023806m.g, Carubv10023823m.g, Carubv10023824m.g, Carubv10023900m.g, Carubv10023941m.g, Carubv10023954m.g, Carubv10023987m.g, Carubv10024001m.g, Carubv10024024m.g, Carubv10024027m.g, Carubv10024101m.g, Carubv10024119m.g,
Carubv10024120m.g, Carubv10024166m.g, Carubv10024187m.g, Carubv10024214m.g, Carubv10024223m.g, Carubv10024232m.g, Carubv10024248m.g, Carubv10024252m.g, Carubv10024309m.g, Carubv10024352m.g, Carubv10024372m.g, Carubv10024404m.g, Carubv10024436m.g, Carubv10024479m.g, Carubv10024584m.g, Carubv10024648m.g, Carubv10024697m.g, Carubv10024720m.g, Carubv10024782m.g, Carubv10024787m.g, Carubv10024868m.g, Carubv10024879m.g, Carubv10024907m.g, Carubv10024926m.g, Carubv10024950m.g,
Carubv10025008m.g, Carubv10025036m.g, Carubv10025153m.g, Carubv10025177m.g, Carubv10025328m.g, Carubv10025392m.g, Carubv10025411m.g, Carubv10025482m.g, Carubv10025533m.g, Carubv10025549m.g, Carubv10025626m.g, Carubv10025643m.g, Carubv10025671m.g, Carubv10025734m.g, Carubv10025779m.g, Carubv10025811m.g, Carubv10025812m.g, Carubv10025874m.g, Carubv10025876m.g, Carubv10025923m.g, Carubv10025974m.g, Carubv10025985m.g, Carubv10026004m.g, Carubv10026026m.g, Carubv10026044m.g,
Carubv10026049m.g, Carubv10026077m.g, Carubv10026117m.g, Carubv10026210m.g, Carubv10026249m.g, Carubv10026251m.g, Carubv10026263m.g, Carubv10026271m.g, Carubv10026321m.g, Carubv10026391m.g, Carubv10026495m.g, Carubv10026533m.g, Carubv10026562m.g, Carubv10026576m.g, Carubv10026603m.g, Carubv10026720m.g, Carubv10026743m.g, Carubv10026750m.g, Carubv10026835m.g, Carubv10026853m.g, Carubv10026886m.g, Carubv10026908m.g, Carubv10026952m.g, Carubv10026974m.g, Carubv10027010m.g,
Carubv10027016m.g, Carubv10027077m.g, Carubv10027082m.g, Carubv10027172m.g, Carubv10027207m.g, Carubv10027225m.g, Carubv10027228m.g, Carubv10027247m.g, Carubv10027284m.g, Carubv10027413m.g, Carubv10027414m.g, Carubv10027489m.g, Carubv10027510m.g, Carubv10027557m.g, Carubv10027583m.g, Carubv10027660m.g, Carubv10027732m.g, Carubv10027743m.g, Carubv10027772m.g, Carubv10027823m.g, Carubv10027841m.g, Carubv10027863m.g, Carubv10027883m.g, Carubv10027894m.g, Carubv10027899m.g,
Carubv10027912m.g, Carubv10027913m.g, Carubv10027949m.g, Carubv10027999m.g, Carubv10028047m.g, Carubv10028071m.g, Carubv10028074m.g, Carubv10028083m.g, Carubv10028119m.g, Carubv10028132m.g, Carubv10028327m.g, Carubv10028398m.g, Carubv10028462m.g, Carubv10028489m.g, Carubv10028514m.g, Carubv10028522m.g, Carubv10028558m.g, Carubv10028575m.g, Carubv10028613m.g, Carubv10028654m.g

Targets with a motif in a conserved element (302):
Carubv10003984m.g, Carubv10026246m.g, Carubv10003981m.g, Carubv10022569m.g, Carubv10017172m.g, Carubv10025215m.g, Carubv10021594m.g, Carubv10001573m.g, Carubv10013851m.g, Carubv10017143m.g, Carubv10017436m.g, Carubv10019886m.g, Carubv10004131m.g, Carubv10026789m.g, Carubv10000877m.g, Carubv10006734m.g, Carubv10024343m.g, Carubv10008461m.g, Carubv10026125m.g, Carubv10009698m.g, Carubv10010462m.g, Carubv10022623m.g, Carubv10026437m.g, Carubv10003140m.g, Carubv10020335m.g,
Carubv10027096m.g, Carubv10010445m.g, Carubv10028095m.g, Carubv10000774m.g, Carubv10001061m.g, Carubv10010032m.g, Carubv10000033m.g, Carubv10009823m.g, Carubv10013751m.g, Carubv10002305m.g, Carubv10016043m.g, Carubv10027326m.g, Carubv10017605m.g, Carubv10003225m.g, Carubv10019891m.g, Carubv10026354m.g, Carubv10014426m.g, Carubv10013213m.g, Carubv10013511m.g, Carubv10024192m.g, Carubv10019182m.g, Carubv10006767m.g, Carubv10022758m.g, Carubv10005090m.g, Carubv10023282m.g,
Carubv10009696m.g, Carubv10027513m.g, Carubv10012975m.g, Carubv10004649m.g, Carubv10025737m.g, Carubv10015363m.g, Carubv10000539m.g, Carubv10000694m.g, Carubv10020466m.g, Carubv10019967m.g, Carubv10004652m.g, Carubv10016775m.g, Carubv10004843m.g, Carubv10013813m.g, Carubv10005026m.g, Carubv10009257m.g, Carubv10022643m.g, Carubv10027974m.g, Carubv10026514m.g, Carubv10007678m.g, Carubv10015255m.g, Carubv10009708m.g, Carubv10001154m.g, Carubv10023683m.g, Carubv10002950m.g,
Carubv10020074m.g, Carubv10002555m.g, Carubv10005137m.g, Carubv10016370m.g, Carubv10025953m.g, Carubv10001522m.g, Carubv10025804m.g, Carubv10001005m.g, Carubv10005790m.g, Carubv10005824m.g, Carubv10017048m.g, Carubv10022793m.g, Carubv10010722m.g, Carubv10012901m.g, Carubv10028096m.g, Carubv10017350m.g, Carubv10025027m.g, Carubv10024005m.g, Carubv10026094m.g, Carubv10008662m.g, Carubv10026939m.g, Carubv10020065m.g, Carubv10009900m.g, Carubv10018073m.g, Carubv10019604m.g,
Carubv10007140m.g, Carubv10013977m.g, Carubv10002301m.g, Carubv10025732m.g, Carubv10007193m.g, Carubv10013229m.g, Carubv10028029m.g, Carubv10010302m.g, Carubv10022796m.g, Carubv10001602m.g, Carubv10010821m.g, Carubv10005339m.g, Carubv10000222m.g, Carubv10018910m.g, Carubv10023459m.g, Carubv10023410m.g, Carubv10020909m.g, Carubv10013905m.g, Carubv10017782m.g, Carubv10000306m.g, Carubv10007444m.g, Carubv10014529m.g, Carubv10004500m.g, Carubv10000706m.g, Carubv10019870m.g,
Carubv10023528m.g, Carubv10014195m.g, Carubv10001519m.g, Carubv10014118m.g, Carubv10014226m.g, Carubv10012276m.g, Carubv10007623m.g, Carubv10014402m.g, Carubv10013385m.g, Carubv10021069m.g, Carubv10020131m.g, Carubv10019884m.g, Carubv10001008m.g, Carubv10007026m.g, Carubv10019971m.g, Carubv10023918m.g, Carubv10026578m.g, Carubv10023075m.g, Carubv10011427m.g, Carubv10011762m.g, Carubv10024336m.g, Carubv10017345m.g, Carubv10005489m.g, Carubv10022427m.g, Carubv10025002m.g,
Carubv10023101m.g, Carubv10002086m.g, Carubv10024052m.g, Carubv10015207m.g, Carubv10017694m.g, Carubv10012943m.g, Carubv10009976m.g, Carubv10006411m.g, Carubv10009060m.g, Carubv10013719m.g, Carubv10014438m.g, Carubv10010147m.g, Carubv10014620m.g, Carubv10016388m.g, Carubv10013472m.g, Carubv10000278m.g, Carubv10026701m.g, Carubv10009486m.g, Carubv10013335m.g, Carubv10006389m.g, Carubv10011674m.g, Carubv10019648m.g, Carubv10026892m.g, Carubv10005080m.g, Carubv10020547m.g,
Carubv10003027m.g, Carubv10004692m.g, Carubv10004019m.g, Carubv10027520m.g, Carubv10001840m.g, Carubv10027227m.g, Carubv10015357m.g, Carubv10000128m.g, Carubv10026281m.g, Carubv10008568m.g, Carubv10003962m.g, Carubv10026621m.g, Carubv10004779m.g, Carubv10000801m.g, Carubv10024008m.g, Carubv10007550m.g, Carubv10003964m.g, Carubv10008066m.g, Carubv10015972m.g, Carubv10014042m.g, Carubv10008300m.g, Carubv10020112m.g, Carubv10005611m.g, Carubv10013811m.g, Carubv10014645m.g,
Carubv10000333m.g, Carubv10020598m.g, Carubv10019280m.g, Carubv10027742m.g, Carubv10005193m.g, Carubv10000034m.g, Carubv10003526m.g, Carubv10000089m.g, Carubv10022507m.g, Carubv10020979m.g, Carubv10003778m.g, Carubv10026181m.g, Carubv10008688m.g, Carubv10021204m.g, Carubv10014651m.g, Carubv10013932m.g, Carubv10009880m.g, Carubv10019685m.g, Carubv10008918m.g, Carubv10020892m.g, Carubv10022927m.g, Carubv10023903m.g, Carubv10005011m.g, Carubv10027565m.g, Carubv10024499m.g,
Carubv10005440m.g, Carubv10013617m.g, Carubv10026970m.g, Carubv10005130m.g, Carubv10000305m.g, Carubv10023152m.g, Carubv10027124m.g, Carubv10000092m.g, Carubv10007979m.g, Carubv10013830m.g, Carubv10024573m.g, Carubv10002752m.g, Carubv10002812m.g, Carubv10007525m.g, Carubv10017433m.g, Carubv10011130m.g, Carubv10028539m.g, Carubv10009328m.g, Carubv10007811m.g, Carubv10002423m.g, Carubv10026916m.g, Carubv10004092m.g, Carubv10000495m.g, Carubv10009431m.g, Carubv10006882m.g,
Carubv10020181m.g, Carubv10028697m.g, Carubv10014561m.g, Carubv10001558m.g, Carubv10026129m.g, Carubv10026233m.g, Carubv10016740m.g, Carubv10022065m.g, Carubv10002463m.g, Carubv10003230m.g, Carubv10000798m.g, Carubv10008681m.g, Carubv10028045m.g, Carubv10023352m.g, Carubv10017082m.g, Carubv10027108m.g, Carubv10027908m.g, Carubv10004818m.g, Carubv10014065m.g, Carubv10017065m.g, Carubv10004065m.g, Carubv10007433m.g, Carubv10000843m.g, Carubv10013000m.g, Carubv10022269m.g,
Carubv10025453m.g, Carubv10018911m.g, Carubv10000736m.g, Carubv10026150m.g, Carubv10010694m.g, Carubv10023700m.g, Carubv10010460m.g, Carubv10011423m.g, Carubv10015025m.g, Carubv10022846m.g, Carubv10020504m.g, Carubv10008849m.g, Carubv10020567m.g, Carubv10004015m.g, Carubv10027630m.g, Carubv10028193m.g, Carubv10012830m.g, Carubv10020530m.g, Carubv10012449m.g, Carubv10013846m.g, Carubv10002376m.g, Carubv10020195m.g, Carubv10004398m.g, Carubv10019941m.g, Carubv10008326m.g,
Carubv10009703m.g, Carubv10004939m.g
